MapMan bin: Cell wall organisation > cutin and suberin > biosynthesis regulation
Species: Oryza brachyantha
Database: MapMan bin assignment (PLAZA 5.0)
Identifier: 21.9.3
Parent bin: Cell wall organisation > cutin and suberin
Child terms with annotated genes: Cell wall organisation > cutin and suberin > biosynthesis regulation > transcription factor (SHN) (2)

Cell wall organisation > cutin and suberin > biosynthesis regulation > transcription factor (SHN) (2):
- LOC102713641 (ethylene-responsive transcription factor WIN1-like)
- LOC102709337 (ethylene-responsive transcription factor WIN1-like)
